Pyridoxal 5'-phosphate salvage in Bordetella trematum

Class: Cofactor metabolism. Proteins placed by automatic annotation (unreviewed entries).

Sub-pathway: pyridoxal 5'-phosphate from pyridoxine 5'-phosphate
Step 1 of 1: pyridoxal 5'-phosphate synthase (EC 1.4.3.5). Genes: pdxH (SAMEA3906487_00406, A0A157QX56)
  pyridoxine 5'-phosphate + O2 = pyridoxal 5'-phosphate + H2O2 [RHEA:15149]
  pyridoxamine 5'-phosphate + O2 + H2O = pyridoxal 5'-phosphate + H2O2 + NH4(+) [RHEA:15817]
